Acetyl-CoA biosynthesis in Mycolicibacterium mucogenicum DSM 44124

Class: Metabolic intermediate biosynthesis. Proteins placed by automatic annotation (unreviewed entries).

Sub-pathway: acetyl-CoA from acetate
Step 1 of 2: acetate kinase (EC 2.7.2.1). Genes: ackA (C1S78_024765, A0A8H2JG44)
  acetate + ATP = acetyl phosphate + ADP [RHEA:11352]
Step 2 of 2: phosphate acetyltransferase (EC 2.3.1.8). Genes: pta (C1S78_024770, A0A8E4R6D3)
  acetyl-CoA + phosphate = acetyl phosphate + CoA [RHEA:19521]
